Organism: Arsukibacterium tuosuense. Proteins placed by automatic annotation (unreviewed entries).

Sub-pathway: S-adenosylmethioninamine from S-adenosyl-L-methionine
Step 1 of 1: adenosylmethionine decarboxylase (EC 4.1.1.50). Genes: speD (SAMN06297280_3317, A0A285JC58)
  S-adenosyl-L-methionine + H(+) = S-adenosyl 3-(methylsulfanyl)propylamine + CO2 [RHEA:15981]

Pathway: S-adenosylmethioninamine biosynthesis (amine and polyamine biosynthesis) in Arsukibacterium tuosuense.
